EMBL GEMs Kitasatospora mediocidica KCTC 9733: 4 hydroxyphenylacetate catabolism
Organism: Kitasatospora mediocidica KCTC 9733
5 reactions and 4 genes.
The model file names no subsystems; reactions are grouped by the subsystem or pathway that their identifiers have in BiGG, VMH, KEGG or MetaCyc, so a group may be only a fragment of its pathway.

1. 4 hydroxyphenylacetate 3 monooxygenase nadh (HPA3MO), EC 1.14.14.9
   H+ + NADH + O2 + 4-Hydroxyphenylacetate -> H2O + NAD+ + 3-4-Dihydroxyphenylacetate  (cytosol)
   Genes: WP_035798805.1

2. 3 4 dihydroxyphenylacetate 2 3 dioxygenase (DHPDO), EC 1.13.11.15
   O2 + 3-4-Dihydroxyphenylacetate -> H+ + 2-Hydroxy-5-carboxymethylmuconate-Semialdehyde  (cytosol)

3. 4 carboxy 2 hydroxymuconate 6 semialdehyde dehydrogenase (CMCMSAD), EC 1.2.1.60
   H2O + NAD+ + 2-Hydroxy-5-carboxymethylmuconate-Semialdehyde -> 2 H+ + NADH + 5-Carboxymethyl-2-hydroxymuconate  (cytosol)
   Genes: WP_035801029.1 or WP_035804936.1

4. 5 carboxymethyl 2 hydroxymuconate delta isomerase (CMHMI), EC 5.3.3.10
   5-Carboxymethyl-2-hydroxymuconate -> 5-Carboxy-2-oxohept-3-enedioate  (cytosol)

5. 5 carboxy 2 oxohept 3 enedioate decarboxylation (OPTCCL)
   H+ + 5-Carboxy-2-oxohept-3-enedioate -> CO2 + 2-Hydroxyhepta-2-4-dienedioate  (cytosol)
   Genes: WP_035795222.1

Genes: WP_035801029.1, WP_035804936.1, WP_035798805.1, WP_035795222.1